Organism: Arabidopsis thaliana
Source: MapMan bin assignment (PLAZA 5.0)

Component (10):
NF-YA8, NF-YA5, NF-YA7, NF-YA4, NF-YA10, NF-YA1, NF-YA2, NF-YA6, NF-YA3, NF-YA9

Component (10):
NF-YB3 NF-YB7 NF-YB6 NF-YB2 NF-YB8 NF-YB1 NF-YB5 LEC1 NF-YB10 NF-YB4

Component (10):
- NF-YC1 (nuclear factor Y, subunit C1)
- NF-YC12 (nuclear factor Y, subunit C12)
- NF-YC2 (nuclear factor Y, subunit C2)
- NF-YC3 (nuclear factor Y, subunit C3)
- NF-YC4 (nuclear factor Y, subunit C4)
- NF-YC5 (nuclear factor Y, subunit C5)
- NF-YC6 (nuclear factor Y, subunit C6)
- NF-YC7 (nuclear factor Y, subunit C7)
- NF-YC8 (nuclear factor Y, subunit C8)
- NF-YC9 (nuclear factor Y, subunit C9)

MapMan bin: RNA biosynthesis > transcriptional regulation > NF-Y transcription factor complex
Identifier: 15.5.49
Parent bin: RNA biosynthesis > transcriptional regulation
Child terms with annotated genes: RNA biosynthesis > transcriptional regulation > NF-Y transcription factor complex > component NF-YA (10); RNA biosynthesis > transcriptional regulation > NF-Y transcription factor complex > component NF-YB (10); RNA biosynthesis > transcriptional regulation > NF-Y transcription factor complex > component NF-YC (10)
